# Cellular respiration > oxidative phosphorylation > ATP synthase complex > peripheral MF1 subcomplex > subunit delta_

Organism: Brassica napus
Source: MapMan bin assignment (PLAZA 5.0)

Genes assigned to this bin (6):
A06p45350, A09p22760, C07p30660, C02p48210, C09p29240, A02p30670

Identifier: 2.4.6.2.5
Parent bin: Cellular respiration > oxidative phosphorylation > ATP synthase complex > peripheral MF1 subcomplex
